A KEGG organism pathway
Organism: Trichoderma asperellum (Eukaryotes > Fungi > Ascomycetes > Sordariomycetes)
Derived from the reference map by orthology, which does not show that the pathway is active here.

[Genes]
* TrAFT101_008668 (36616272): 20S proteasome subunit alpha 6 [K02725; EC 3.4.25.1]
* PCA2 (36609348): 20S proteasome subunit alpha 2 [K02726; EC 3.4.25.1]
* TrAFT101_001545 (36614600): 20S proteasome subunit alpha 7 [K02727; EC 3.4.25.1]
* TrAFT101_006539 (36610321): 20S proteasome subunit alpha 3 [K02728; EC 3.4.25.1]
* PUP2 (36615814): 20S proteasome subunit alpha 5 [K02729; EC 3.4.25.1]
* TrAFT101_003514 (36611513): 20S proteasome subunit alpha 1 [K02730; EC 3.4.25.1]
* PRE6 (36609964): 20S proteasome subunit alpha 4 [K02731; EC 3.4.25.1]
* TrAFT101_007237 (36619111): 20S proteasome subunit beta 6 [K02732; EC 3.4.25.1]
* PCB4 (36610143): 20S proteasome subunit beta 4 [K02734; EC 3.4.25.1]
* PUP3 (36615706): 20S proteasome subunit beta 3 [K02735; EC 3.4.25.1]
* TrAFT101_007188 (36612776): 20S proteasome subunit beta 7 [K02736; EC 3.4.25.1]
* PRE2 (36615683): 20S proteasome subunit beta 5 [K02737; EC 3.4.25.1]
* PRE3 (36609506): 20S proteasome subunit beta 1 [K02738; EC 3.4.25.1]
* PUP1 (36607236): 20S proteasome subunit beta 2 [K02739; EC 3.4.25.1]
* RPN1 (36611646): 26S proteasome regulatory subunit N1 [K03028]
* TrAFT101_001305 (36610037): 26S proteasome regulatory subunit N10 [K03029]
* RPN11 (36609196): 26S proteasome regulatory subunit N11 [K03030]
* TrAFT101_005205 (36619394): 26S proteasome regulatory subunit N12 [K03031]
* TrAFT101_005430 (36612639): 26S proteasome regulatory subunit N2 [K03032]
* TrAFT101_003061 (36615993): 26S proteasome regulatory subunit N3 [K03033]
* TrAFT101_009852 (36608422): 26S proteasome regulatory subunit N5 [K03035]
* TrAFT101_002013 (36614722): 26S proteasome regulatory subunit N6 [K03036]
* TrAFT101_002673 (36610650): 26S proteasome regulatory subunit N7 [K03037]
* RPN8 (36610418): 26S proteasome regulatory subunit N8 [K03038]
* TrAFT101_003327 (36613385): 26S proteasome regulatory subunit N9 [K03039]
* RPT1 (36610696): 26S proteasome regulatory subunit T1 [K03061]
* MTS2 (36615423): 26S proteasome regulatory subunit T2 [K03062]
* TrAFT101_003071 (36611808): 26S proteasome regulatory subunit T3 [K03063]
* RPT4 (36613860): 26S proteasome regulatory subunit T4 [K03064]
* RPT5 (36618380): 26S proteasome regulatory subunit T5 [K03065]
* LET1 (36608684): 26S proteasome regulatory subunit T6 [K03066]
* TrAFT101_007615 (36619020): 26S proteasome regulatory subunit N13 [K06691]
* TrAFT101_007539 (36608821): 26S proteasome regulatory subunit N4 [K06693]
* TrAFT101_006633 (36608960): proteasome activator subunit 4 [K06699]
* TrAFT101_006858 (36608908): 26 proteasome complex subunit DSS1 [K10881]
* TrAFT101_000918 (36617744): proteasome maturation protein [K11599]

The pathway described above: Proteasome - Trichoderma asperellum
KEGG pathway tasp03050
Class: Genetic Information Processing > Folding, sorting and degradation
